MapMan bin: RNA processing > organelle machinery > RNA modification > rRNA methylation > rRNA methyltransferase (CMAL)
Species: Chenopodium quinoa
Database: MapMan bin assignment (PLAZA 5.0)
Identifier: 16.11.3.2.1
Parent bin: RNA processing > organelle machinery > RNA modification > rRNA methylation

Genes assigned to this bin (2):
- AUR62020696
- LOC110683807 (ribosomal RNA small subunit methyltransferase H-like)
